Organism: Solanum tuberosum
Source: MapMan bin assignment (PLAZA 5.0)

Genes assigned to this bin (1):
- LOC102606412 (glucose-induced degradation protein 8 homolog)

MapMan bin: Protein homeostasis > ubiquitin-proteasome system > N-degron pathways > Pro/N-degron pathway > GID ubiquitination complex > component GID8
Identifier: 19.2.1.3.1.8
Parent bin: Protein homeostasis > ubiquitin-proteasome system > N-degron pathways > Pro/N-degron pathway > GID ubiquitination complex
